MapMan bin: Protein homeostasis > ubiquitin-proteasome system > ubiquitin-fold protein conjugation > Cullin-based ubiquitylation complexes > CUL4-DDB1 E3 ubiquitin ligase complexes > COP10-DET1 module > E2 conjugating enzyme variant component COP10
Species: Miscanthus sinensis
Database: MapMan bin assignment (PLAZA 5.0)
Identifier: 19.2.2.8.3.3.1
Parent bin: Protein homeostasis > ubiquitin-proteasome system > ubiquitin-fold protein conjugation > Cullin-based ubiquitylation complexes > CUL4-DDB1 E3 ubiquitin ligase complexes > COP10-DET1 module

Genes assigned to this bin (1):
- Misin04G332800
